One subsystem of Gut microbiome atlas model msp_0989, a genome-scale metabolic model of unclassified Coprococcus (metagenomic species pangenome msp_0989): 10 reactions.
The model file names no subsystems; reactions are grouped by the subsystem or pathway that their identifiers have in BiGG, VMH, KEGG or MetaCyc, so a group may be only a fragment of its pathway.

- H2O + 3-Deoxy-D-manno-octulosonate8-phosphate → Phosphate + H+ + KDO in the cytosol. 3-Deoxy-D-manno-octulosonate-8-phosphate 8-phosphohydrolase (EC 3.1.3.45), no gene assigned.
- CTP + KDO → PPi + CMP-KDO in the cytosol. CTP:3-deoxy-D-manno-octulosonate cytidylyltransferase (EC 2.7.7.38), no gene assigned.
- CMP-KDO + Lipid IV(A) ⇌ CMP + KDO-lipid IV(A) in the cytosol. 3-deoxy-D-manno-octulosonic acid transferase (EC 2.-.-.-), no gene assigned.
- CMP-KDO + KDO-lipid IV(A) ⇌ CMP + kdo2-lipid iva in the cytosol. 3-deoxy-D-manno-octulosonic acid transferase (EC 2.-.-.-), no gene assigned.
- UDP-2,3-bis(3-hydroxytetradecanoyl)glucosamine + Lipid X ⇌ UDP + Lipid A disaccharide in the cytosol. UDP-2,3-bis(3-hydroxytetradecanoyl)-beta-D-glucosamine:2,3-bis-(3- (EC 2.4.1.182), no gene assigned.
- ATP + Lipid A disaccharide → ADP + Lipid IV(A) in the cytosol. ATP:2,3,2',3'-tetrakis(3-hydroxytetradecanoyl)-D-glucosaminyl-beta- (EC 2.7.1.130), no gene assigned.
- Sedoheptulose7-phosphate ⇌ D-Glycero-D-manno-heptose7-phosphate in the cytosol. sedoheptulose 7-phosphate isomerase (EC 5.-.-.-), no gene assigned.
- ATP + D-Glycero-D-manno-heptose7-phosphate → ADP + D-Glycero-D-manno-heptose1-7-bisphosphate in the cytosol. D-glycero-D-manno-heptose 7-phosphate kinase (EC 2.7.-.-, 2.7.1.-), no gene assigned.
- H2O + D-Glycero-D-manno-heptose1-7-bisphosphate → Phosphate + H+ + D-Glycero-D-manno-heptose1-phosphate in the cytosol. D-glycero-D-manno-heptose 1,7-bisphosphate phosphatase (EC 3.1.-.-), no gene assigned.
- ATP + D-Glycero-D-manno-heptose1-phosphate ⇌ PPi + ADP-D-glycero-D-manno-heptose in the cytosol. D-glycero-D-manno-hepose 1-phosphate adenyltransferase (EC 2.7.-.-, 2.7.7.-), no gene assigned.

Subsystem: Lipopolysaccharide biosynthesis